A KEGG organism pathway
Organism: Myxococcus virescens (Prokaryotes > Bacteria > Myxococcota > Myxococcus)
Derived from the reference map by orthology, which does not show that the pathway is active here.
Only part of this genome's gene assignments is listed here.

Reactions
  2-Hydroxy-5-methyl-cis,cis-muconic semialdehyde => 2-Hydroxy-5-methyl-cis,cis-muconate. 2-Hydroxy-5-methyl-cis,cis-muconic semialdehyde + NAD+ + H2O <=> 2-Hydroxy-5-methyl-cis,cis-muconate + NADH + H+ (R05353, EC 1.2.1.85). Catalysed by aminomuconate-semialdehyde/2-hydroxymuconate-6-semialdehyde dehydrogenase: ACN6A1_32090.

Name of this pathway: Xylene degradation - Myxococcus virescens
KEGG pathway mvh00622
Class: Metabolism > Xenobiotics biodegradation and metabolism
